2-deoxy-D-ribose 1-phosphate degradation in Zosterops lateralis melanops

Class: Carbohydrate degradation. Proteins placed by automatic annotation (unreviewed entries).

Sub-pathway: D-glyceraldehyde 3-phosphate and acetaldehyde from 2-deoxy-alpha-D-ribose 1-phosphate
Step 2 of 2: deoxyribose-phosphate aldolase (EC 4.1.2.4). Genes: ENSZLMG00000007736.1 (A0A8D2P9L9)
  2-deoxy-D-ribose 5-phosphate = D-glyceraldehyde 3-phosphate + acetaldehyde [RHEA:12821]
